# Protein modification > phosphorylation > TKL protein kinase superfamily > RLCK-VII receptor-like protein kinase families

Organism: Spirodela polyrhiza
Source: MapMan bin assignment (MapMan store resource 545)

Protein modification > phosphorylation > TKL protein kinase superfamily > RLCK-VII receptor-like protein kinase families > receptor-like protein kinase (RLCK-VIIa) (24):
spipo23g0016900, spipo15g0002700, spipo11g0015100, spipo3g0084400, spipo5g0077400, spipo3g0010700, spipo11g0026700, spipo0g0182100, spipo11g0056300, spipo23g0030200, spipo22g0034000, spipo22g0022300, spipo3g0040700, spipo5g0054100, spipo1g0025200, spipo23g0016600, spipo3g0019900, spipo29g0024900, spipo17g0032100, spipo12g0065000, spipo11g0046300, spipo2g0069200, spipo0g0046200, spipo29g0018600

Identifier: 18.4.1.37
Parent bin: Protein modification > phosphorylation > TKL protein kinase superfamily
Child terms with annotated genes: Protein modification > phosphorylation > TKL protein kinase superfamily > RLCK-VII receptor-like protein kinase families > receptor-like protein kinase (RLCK-VIIa) (24)
